EMBL GEMs Clostridium gasigenes DSM 12272: Nucleotide Metabolism
Organism: Clostridium gasigenes DSM 12272
3 reactions and 3 genes.
The model file names no subsystems; reactions are grouped by the subsystem or pathway that their identifiers have in BiGG, VMH, KEGG or MetaCyc, so a group may be only a fragment of its pathway.

1. Adenylate kinase (Inorganic triphosphate) (ADK2), EC 2.7.4.3
   AMP + Inorganic triphosphate <-> ADP + Diphosphate  (cytosol)
   Genes: WP_089969093.1

2. CTP synthase  NH3 (CTPS1), EC 6.3.4.2
   ATP + Ammonium + UTP -> ADP + CTP + 2 H+ + Phosphate  (cytosol)
   Genes: WP_089970452.1

3. 5-Methylcytosine aminohydrolase (MCSNAH), EC 3.5.4.1
   H+ + H2O + 5-Methylcytosine <-> Ammonium + Thymine  (cytosol)
   Genes: J1C67_RS06555 [WP_089972948_1]